Tricarboxylic acid cycle in Andalucia godoyi

Class: Carbohydrate metabolism. Proteins placed by automatic annotation (unreviewed entries).

Sub-pathway: succinate from succinyl-CoA (ligase route)
Step 1 of 1: succinate--CoA ligase (ADP-forming) (EC 6.2.1.5). Genes: ANDGO_02619 (A0A8K0AI10), ANDGO_01142 (A0A8K0AJG2), ANDGO_05898 (A0A8K0F4E5)
  succinate + ATP + CoA = succinyl-CoA + ADP + phosphate [RHEA:17661]

Sub-pathway: fumarate from succinate (eukaryal route)
Step 1 of 1: succinate dehydrogenase (EC 1.3.5.1). Genes: ANDGO_00446 (A0A8K0AHT7)
  a quinone + succinate = fumarate + a quinol [RHEA:40523]
